A KEGG organism pathway
Organism: Cuculus canorus (common cuckoo) (Eukaryotes > Animals > Birds > other Neoaves)
Derived from the reference map by orthology, which does not show that the pathway is active here.
Only part of this genome's gene assignments is listed here.

Interactions and regulation (reference wiring, genes placed by orthology)
  3',5'-Cyclic AMP activates RAPGEF2 and PRKACB.
  RAPGEF2 activates HRAS group (HRAS, KRAS, NRAS, RRAS2, MRAS).
  HRAS group activates BRAF and RAF1.
  HRAS group is linked to MAP3K1 (relation type not given).
  RAF1 phosphorylates MAP2K1 and MAP2K2.
  MAP2K2 phosphorylates MAPK1.
  MAPK1 binds LAMTOR3.
  MAPK1 phosphorylates STMN1, PLA2G4A group (PLA2G4A, PLA2G4F, 104067316 [PLA2G4], 104067320 [PLA2G4], 104067321 [PLA2G4], 104067363 [PLA2G4], 104067367 [PLA2G4], 104067368 [PLA2G4]), MKNK1/MKNK2, RPS6KA6 group (RPS6KA6, RPS6KA2, RPS6KA1, RPS6KA3), ELK4 and the complex of MYC + MAX.
  LAMTOR3 binds MAP2K1 and MAP2K2.
  MAP2K1 phosphorylates MAPK1.
  RPS6KA6 group phosphorylates ATF4.
  MKNK1/MKNK2 phosphorylates ATF4.
  BRAF phosphorylates MAP2K1 and MAP2K2.
  MAP3K1 phosphorylates CHUK/IKBKB, MAP2K4, MAP2K1 and MAP2K2.
  CHUK/IKBKB acts indirectly on NFKB1/NFKB2.
  MAP2K4 binds MAPK8IP3, CRK/CRKL, FLNA and 128853581 [ARRB].
  MAP2K4 phosphorylates MAPK10/MAPK9/MAPK8.
  MAPK8IP3 binds MAP3K1.
  MAPK10/MAPK9/MAPK8 binds MAPK8IP3 and CRK/CRKL.
  MAPK10/MAPK9/MAPK8 phosphorylates JUN/FOS and JUND.
  MAPK10/MAPK9/MAPK8 inhibits NFATC1 and NFATC3 by phosphorylation.
  PRKACB phosphorylates RAP1A/RAP1B.
  RAP1A/RAP1B activates BRAF.
  Diacylglycerol activates PRKCA/PRKCB/PRKCG and PRKACB.
  PRKCA/PRKCB/PRKCG phosphorylates HRAS group and RAF1.
  CACNA1A group (CACNA1A, CACNA1B, CACNA1C, CACNA1D, CACNA1E, CACNA1F, CACNA1G, CACNA1H, CACNA1I, CACNA1S, CACNA2D1, CACNA2D2, CACNA2D3, CACNA2D4, CACNB1, CACNB2, CACNB4, CACNG1, CACNG2, CACNG3, CACNG4, CACNG5, CACNG7) is linked to RASGRF1/RASGRF2 and RASGRP1/RASGRP3 via Calcium cation.
  RASGRP1/RASGRP3 activates HRAS group.
  RASGRF1/RASGRF2 activates HRAS group.
  EGF group (EGF, TGFA, EREG, AREG, FGF1, FGF9, FGF7, FGF16, FGF8, FGF10, FGF3, FGF18, FGF6, FGF20, FGF17, FGF4, FGF23, NGF, BDNF, NTF3, INS, IGF1, IGF2, PDGFA, PDGFB, PDGFD, PDGFC, CSF1, KITLG, VEGFA, VEGFD, VEGFC, HGF, ANGPT1, ANGPT2, ANGPT4, EFNA5, EFNA1, EFNA3, EFNA2, GDNF, NRTN, ARTN) activates EGFR group (EGFR, ERBB2, ERBB3, ERBB4, FGFR1, FGFR2, FGFR3, FGFR4, NGFR, NTRK1, NTRK2, INSR, IGF1R, PDGFRA, PDGFRB, CSF1R, KIT, FLT3, FLT1, FLT4, KDR, MET, TEK, EPHA2, RET, 104063997 [FLT1]).
  GNA12/GNG12 activates RASA2.
  RASA2 inhibits HRAS group.
  SOS1/SOS2 binds GRB2.
  SOS1/SOS2 activates HRAS group.
  GRB2 binds EGFR group.
  NF1 inhibits HRAS group.
  RASA1/128850269 [RASA1] inhibits HRAS group.
  PTPRR group (PTPRR, PTPN5, PTPN7, DUSP3) inhibits MAPK1 by dephosphorylation.
  DUSP1 group (DUSP1, DUSP16, DUSP4, DUSP5, DUSP7, DUSP8, DUSP6, DUSP10) inhibits MAPK1 by dephosphorylation.
  HSPA8 inhibits MAPK10/MAPK9/MAPK8.
  PPP3CB group (PPP3CB, PPP3CC, PPP3CA, PPP3R1) dephosphorylates NFATC1 and NFATC3.
  The complex of SRF + ELK4 induces expression of FOS.
  SRF binds ELK4.
  RAC1 group (RAC1, CDC42, RAC2, RAC3) activates MAP3K1 and PAK1/PAK2.
  PAK1/PAK2 phosphorylates MAP3K2/MAP3K3/104056977 [MAP3K3].
  MAP4K4/NRK phosphorylates MAP3K1.
  MAP4K3 phosphorylates MAP3K1.
  MAP3K8 phosphorylates MAP3K14, CHUK/IKBKB, MAP2K1 and MAP2K2.
  MAP3K14 acts indirectly on NFKB1/NFKB2.
  MAP3K14 phosphorylates CHUK/IKBKB.
  PPM1A inhibits MAP2K3, MAP2K6 and MAP2K4 by dephosphorylation.
  MAP2K6 phosphorylates MAPK12 group (MAPK12, MAPK11, MAPK13, MAPK14).
  MAPK12 group phosphorylates ATF2, ELK4, MAX, MEF2C, MAPKAPK5, MAPKAPK2/MAPKAPK3 and RPS6KA5.
  RPS6KA5 phosphorylates ATF4.
  MAPKAPK2/MAPKAPK3 phosphorylates HSPB1 and ATF4.
  MAPKAPK5 phosphorylates HSPB1.
  MAP2K3 phosphorylates MAPK12 group.
  MAPK8IP1 binds MAPK10/MAPK9/MAPK8.
  DUSP16 group (DUSP16, DUSP4, DUSP5, DUSP7, DUSP8, DUSP10) inhibits MAPK10/MAPK9/MAPK8 and MAPK12 group by dephosphorylation.
  MECOM inhibits MAPK10/MAPK9/MAPK8.
  104057926 [IL1B] activates IL1RAP/104056642 [IL1R1].
  IL1RAP/104056642 [IL1R1] activates MYD88.
  MYD88 activates IRAK4.
  IRAK4 indirectly activates TRAF6.
  TRAF6 binds TAB1.
  TAB1 activates MAP3K7.
  MAP3K7 phosphorylates MAP3K14, CHUK/IKBKB, MAP2K3, MAP2K6 and NLK.
  FASLG activates FAS.
  FAS activates DAXX.
  DAXX activates MAP3K5.
  MAP3K5 phosphorylates MAP2K3 and MAP2K6.
  TGFB2/TGFB3 activates TGFBR2/104068637 [TGFBR2]/104055753 [TGFBR1].
  TGFBR2/104068637 [TGFBR2]/104055753 [TGFBR1] activates DAXX.
  TNFRSF1A is linked to TRADD (relation type not given).
  TRADD activates TRAF2.
  TRADD indirectly activates CASP3.
  CASP3 activates STK4/STK3, PAK1/PAK2 and MAP3K1.
  TRAF2 activates MAP3K5, MAP3K1 and TAB1.
  MAP3K6 phosphorylates MAP2K3 and MAP2K6.
  AKT2/AKT3/AKT1 inhibits MAP3K5 and MAP2K4 by phosphorylation.
  PTPRR group inhibits MAPK10/MAPK9/MAPK8 and MAPK12 group by dephosphorylation.
  GADD45G/GADD45B/GADD45A activates MAP3K4.
  MAP3K4 activates MAP2K3 and MAP2K6 by phosphorylation.
  TAB2 binds TRAF6.
  TAB2 activates MAP3K7.
  TAOK1/TAOK3 activates MAP2K3 and MAP2K6 by phosphorylation.
  PPM1B inhibits MAP3K7 by dephosphorylation.
  PPP5C inhibits MAP3K5 by dephosphorylation.
  MAP2K5 phosphorylates MAPK7.
  MAPK7 phosphorylates NR4A1.

Genes
  CASP3 (104063486): caspase-3 [K02187; EC 3.4.22.56]
  DAXX (104061856): death-associated protein 6 [K02308]
  NFKB1 (104068729): nuclear factor NF-kappa-B p105 subunit isoform X1 [K02580]
  NGF (104067075): beta-nerve growth factor isoform X1 [K02582]
  NGFR (104068265): tumor necrosis factor receptor superfamily member 16 [K02583]
  PRKCA (104061975): protein kinase C alpha type isoform X1 [K02677; EC 2.7.11.13]
  HRAS (104068924): GTPase HRas [K02833]
  SOS1 (104055462): son of sevenless [K03099]
  SOS2 (104057453): son of sevenless [K03099]
  TNFRSF1A (104055867): tumor necrosis factor receptor superfamily member 1A [K03158]
  TRADD (104055934): tumor necrosis factor receptor type 1-associated DEATH domain protein [K03171]
  TRAF2 (104059100): TNF receptor-associated factor 2 isoform X1 [K03173; EC 2.3.2.27]
  TRAF6 (104056322): TNF receptor-associated factor 6 [K03175; EC 2.3.2.27]
  NTRK1 (104057097): high affinity nerve growth factor receptor isoform X1 [K03176; EC 2.7.10.1]
  HSPA8 (104056292): heat shock 70kDa protein 1/6/8 [K03283]
  CACNA1A (104056158): voltage-dependent calcium channel P/Q type alpha-1A [K04344]
  PRKACB (104055210): cAMP-dependent protein kinase catalytic subunit beta [K04345; EC 2.7.11.11]
  GNA12 (104059213): guanine nucleotide-binding protein subunit alpha-12 [K04346]
  GNG12 (104066569): guanine nucleotide-binding protein G(I)/G(S)/G(O) subunit gamma-12 [K04347]
  PPP3CB (104067913): serine/threonine-protein phosphatase 2B catalytic subunit beta isoform isoform X1 [K04348; EC 3.1.3.16]
  PPP3CC (104068543): serine/threonine-protein phosphatase 2B catalytic subunit gamma isoform isoform X1 [K04348; EC 3.1.3.16]
  PPP3CA (104068737): protein phosphatase 3 catalytic subunit alpha isoform X1 [K04348; EC 3.1.3.16]
  RASGRF1 (104056413): Ras-specific guanine nucleotide-releasing factor 1 [K04349]
  RASGRP1 (104068806): RAS guanyl-releasing protein 1 [K04350]
  RASA1 (104061084): Ras GTPase-activating protein 1 [K04352]
  128850269: Ras GTPase-activating protein 1 [K04352]
  RAP1A (104060011): ras-related protein Rap-1A isoform X1 [K04353]
  BDNF (104054713): brain-derived neurotrophic factor [K04355]
  NTF3 (104066616): neurotrophin 3 [K04356]
  EGF (104062856): epidermal growth factor [K04357]
  FGF9 (104055313): fibroblast growth factor [K04358]
  FGF7 (104055724): fibroblast growth factor [K04358]
  FGF16 (104058457): fibroblast growth factor [K04358]
  FGF8 (104059754): fibroblast growth factor [K04358]
  FGF10 (104060255): fibroblast growth factor [K04358]
  FGF3 (104062269): fibroblast growth factor [K04358]
  FGF18 (104065642): fibroblast growth factor [K04358]
  FGF6 (104066625): fibroblast growth factor [K04358]
  FGF20 (104067149): fibroblast growth factor [K04358]
  FGF17 (104068513): fibroblast growth factor [K04358]
  FGF4 (128852352): fibroblast growth factor [K04358]
  PDGFA (104066003): platelet-derived growth factor subunit A [K04359]
  NTRK2 (104059913): BDNF/NT-3 growth factors receptor isoform X3 [K04360; EC 2.7.10.1]
  EGFR (104065959): epidermal growth factor receptor isoform X1 [K04361; EC 2.7.10.1]
  FGFR1 (104068578): fibroblast growth factor receptor 1 isoform X1 [K04362; EC 2.7.10.1]
  PDGFRA (104067138): platelet-derived growth factor receptor alpha [K04363; EC 2.7.10.1]
  GRB2 (104061952): growth factor receptor-bound protein 2 [K04364]
  BRAF (104058945): serine/threonine-protein kinase B-raf isoform X1 [K04365; EC 2.7.11.1]
  RAF1 (104064618): RAF proto-oncogene serine/threonine-protein kinase isoform X1 [K04366; EC 2.7.11.1]
  MAP2K1 (104065161): dual specificity mitogen-activated protein kinase kinase 1 [K04368; EC 2.7.12.2]
  MAP2K2 (104056230): dual specificity mitogen-activated protein kinase kinase 2 [K04369; EC 2.7.12.2]
  LAMTOR3 (104057220): ragulator complex protein LAMTOR3 [K04370]
  MAPK1 (104064060): mitogen-activated protein kinase 1 [K04371; EC 2.7.11.24]
  MKNK1 (104060163): MAP kinase-interacting serine/threonine-protein kinase 1 isoform X1 [K04372; EC 2.7.11.1]
  MKNK2 (104060965): MAP kinase-interacting serine/threonine-protein kinase 2 [K04372; EC 2.7.11.1]
  RPS6KA6 (104054283): ribosomal protein S6 kinase alpha-6 isoform X1 [K04373; EC 2.7.11.1]
  RPS6KA2 (104056472): ribosomal protein S6 kinase alpha-2 isoform X2 [K04373; EC 2.7.11.1]
  RPS6KA1 (104061511): ribosomal protein S6 kinase alpha-1 isoform X1 [K04373; EC 2.7.11.1]
  RPS6KA3 (104063383): ribosomal protein S6 kinase alpha-3 isoform X1 [K04373; EC 2.7.11.1]
  ATF4 (104055514): cyclic AMP-dependent transcription factor ATF-4 [K04374]
  ELK4 (104065635): ETS domain-containing protein Elk-4 [K04376]
  MYC (104058510): myc proto-oncogene protein [K04377]
  SRF (104060473): serum response factor isoform X1 [K04378]
  FOS (128852401): protein c-Fos [K04379]
  STMN1 (104061504): stathmin 1 [K04381]
  104056642: interleukin-1 receptor type 1 [K04386]
  TGFBR2 (104067611): TGF-beta receptor type-2 [K04388; EC 2.7.11.30]
  104068637: TGF-beta receptor type-2 [K04388; EC 2.7.11.30]
  FASLG (104058367): tumor necrosis factor ligand superfamily member 6 [K04389]
  FAS (104067957): tumor necrosis factor receptor superfamily member 6 isoform X1 [K04390]
  RAC1 (104063796): ras-related C3 botulinum toxin substrate 1 [K04392]
  CDC42 (104065416): cell division control protein 42 homolog isoform X1 [K04393]
  GADD45G (104064077): growth arrest and DNA-damage-inducible protein [K04402]
  GADD45B (104065800): growth arrest and DNA-damage-inducible protein [K04402]
  GADD45A (128852891): growth arrest and DNA-damage-inducible protein [K04402]
  TAB1 (104065926): TAK1-binding protein 1 [K04403]
  TAB2 (104056809): TAK1-binding protein 2 [K04404]
  MAP4K3 (104055415): mitogen-activated protein kinase kinase kinase kinase 3 isoform X1 [K04406; EC 2.7.11.1]
  MAP4K4 (104056691): mitogen-activated protein kinase kinase kinase kinase 4 isoform X1 [K04407; EC 2.7.11.1]
  NRK (104064044): nik-related protein kinase isoform X1 [K04407; EC 2.7.11.1]
  PAK1 (104064137): serine/threonine-protein kinase PAK 1 [K04409; EC 2.7.11.1]
  PAK2 (104067414): serine/threonine-protein kinase PAK 2 [K04410; EC 2.7.11.1]
  STK4 (104065136): serine/threonine kinase 4 [K04411]
  STK3 (104056729): serine/threonine kinase 3 [K04412]
  MAP3K8 (104066653): mitogen-activated protein kinase kinase kinase 8 [K04415; EC 2.7.11.25]
  MAP3K1 (104054786): mitogen-activated protein kinase kinase kinase 1 isoform X1 [K04416; EC 2.7.11.25]
  MAP3K9 (104061712): mitogen-activated protein kinase kinase kinase 9 isoform X1 [K04417; EC 2.7.11.25]
  MAP3K2 (104056213): mitogen-activated protein kinase kinase kinase 2 isoform X1 [K04420; EC 2.7.11.25]
  MAP3K3 (104054378): mitogen-activated protein kinase kinase kinase 3 isoform X1 [K04421; EC 2.7.11.25]
  104056977: mitogen-activated protein kinase kinase kinase 3 isoform X1 [K04421; EC 2.7.11.25]
  MAP3K13 (104067429): mitogen-activated protein kinase kinase kinase 13 isoform X1 [K04422; EC 2.7.11.25]
  MAP3K12 (104055650): mitogen-activated protein kinase kinase kinase 12 isoform X1 [K04423; EC 2.7.11.25]
  MAP3K20 (104054568): mitogen-activated protein kinase kinase kinase 20 isoform X1 [K04424; EC 2.7.11.25]
  MAP3K6 (104056312): mitogen-activated protein kinase kinase kinase 6 [K04425; EC 2.7.11.25]
  MAP3K5 (104056238): mitogen-activated protein kinase kinase kinase 5 [K04426; EC 2.7.11.25]
  MAP3K7 (104068232): mitogen-activated protein kinase kinase kinase 7 isoform X1 [K04427; EC 2.7.11.25]
  MAP3K4 (104056487): mitogen-activated protein kinase kinase kinase 4 isoform X1 [K04428; EC 2.7.11.25]
  TAOK1 (104058659): serine/threonine-protein kinase TAO1 [K04429; EC 2.7.11.1]
  TAOK3 (104064293): serine/threonine-protein kinase TAO3 isoform X1 [K04429; EC 2.7.11.1]
  MAP2K4 (104057891): dual specificity mitogen-activated protein kinase kinase 4 isoform X1 [K04430; EC 2.7.12.2]
  MAP2K3 (104062506): dual specificity mitogen-activated protein kinase kinase 3 isoform X2 [K04432; EC 2.7.12.2]
  MAP2K6 (104056925): dual specificity mitogen-activated protein kinase kinase 6 isoform X1 [K04433; EC 2.7.12.2]
  MAPK8IP1 (104067346): mitogen-activated protein kinase 8 interacting protein 1 [K04434]
  MAPK8IP3 (104068198): mitogen-activated protein kinase 8 interacting protein 3 [K04436]
  FLNA (104057974): filamin-A [K04437]
  CRK (104058692): C-crk adapter molecule crk [K04438]
  CRKL (104068480): C-crk adapter molecule crk [K04438]
  128853581: beta-arrestin [K04439]
  MAPK10 (104058532): mitogen-activated protein kinase 10 isoform X2 [K04440; EC 2.7.11.24]
  MAPK9 (104059310): mitogen-activated protein kinase 9 isoform X1 [K04440; EC 2.7.11.24]
  MAPK8 (104067885): mitogen-activated protein kinase 8 isoform X1 [K04440; EC 2.7.11.24]
  MAPK12 (104055295): mitogen-activated protein kinase 12 isoform X1 [K04441; EC 2.7.11.24]
  MAPK11 (104055296): mitogen-activated protein kinase 11 isoform X1 [K04441; EC 2.7.11.24]
  MAPK13 (104065107): mitogen-activated protein kinase 13 isoform X2 [K04441; EC 2.7.11.24]
  MAPK14 (104065110): mitogen-activated protein kinase 14 isoform X1 [K04441; EC 2.7.11.24]
  MAPKAPK5 (104058807): MAP kinase-activated protein kinase 5 isoform X1 [K04442; EC 2.7.11.1]
  MAPKAPK2 (104061882): MAP kinase-activated protein kinase 2 isoform X1 [K04443; EC 2.7.11.1]
  MAPKAPK3 (104059070): MAP kinase-activated protein kinase 3 [K04444; EC 2.7.11.1]
  RPS6KA5 (104059623): LOW QUALITY PROTEIN: ribosomal protein S6 kinase alpha-5 [K04445; EC 2.7.11.1]
  NFATC1 (104055770): nuclear factor of activated T-cells, cytoplasmic 1 isoform X1 [K04446]
  JUN (104066542): transcription factor Jun [K04448]
  JUND (104060997): transcription factor JunD [K04449]
  ATF2 (104054576): cyclic AMP-dependent transcription factor ATF-2 isoform X1 [K04450]
  MAX (104064422): protein max isoform X1 [K04453]
  MEF2C (104061059): myocyte-specific enhancer factor 2C isoform X1 [K04454]
  HSPB1 (104058674): heat shock protein beta-1 [K04455]
  AKT2 (104057828): RAC-beta serine/threonine-protein kinase [K04456; EC 2.7.11.1]
  AKT3 (104058178): RAC-gamma serine/threonine-protein kinase isoform X1 [K04456; EC 2.7.11.1]
  AKT1 (104062320): RAC-alpha serine/threonine-protein kinase [K04456; EC 2.7.11.1]
  PPM1A (104062325): protein phosphatase 1A isoform X1 [K04457; EC 3.1.3.16]
  PTPRR (104064006): receptor-type tyrosine-protein phosphatase R [K04458; EC 3.1.3.48]
  DUSP16 (104062827): dual specificity protein phosphatase 16 [K04459; EC 3.1.3.16, 3.1.3.48]
  DUSP4 (104064960): dual specificity protein phosphatase 4 [K04459; EC 3.1.3.16, 3.1.3.48]
  DUSP5 (104065678): dual specificity protein phosphatase 5 [K04459; EC 3.1.3.16, 3.1.3.48]
  DUSP7 (104066735): dual specificity protein phosphatase 7 [K04459; EC 3.1.3.16, 3.1.3.48]
  DUSP8 (104068972): dual specificity protein phosphatase 8 isoform X1 [K04459; EC 3.1.3.16, 3.1.3.48]
  PPP5C (104067831): serine/threonine-protein phosphatase 5 [K04460; EC 3.1.3.16]
  PPM1B (104058004): protein phosphatase 1B isoform X1 [K04461; EC 3.1.3.16]
  MECOM (104062508): histone-lysine N-methyltransferase MECOM isoform X1 [K04462; EC 2.1.1.367]
  MAP2K5 (104065166): dual specificity mitogen-activated protein kinase kinase 5 isoform X2 [K04463; EC 2.7.12.2]
  MAPK7 (104054222): mitogen-activated protein kinase 7 [K04464; EC 2.7.11.24]
  NR4A1 (104057951): nuclear receptor subfamily 4 group A member 1 [K04465]
  MAP3K14 (104064883): mitogen-activated protein kinase kinase kinase 14 [K04466; EC 2.7.11.25]
  CHUK (104060058): inhibitor of nuclear factor kappa-B kinase subunit alpha [K04467; EC 2.7.11.10]
  NLK (104064986): serine/threonine-protein kinase NLK isoform X1 [K04468; EC 2.7.11.24]
  NFKB2 (104067980): nuclear factor NF-kappa-B p100 subunit isoform X1 [K04469]
  104057926: interleukin 1 beta [K04519]
  INS (104068903): insulin [K04526]
  INSR (104060956): insulin receptor [K04527; EC 2.7.10.1]
  104055753: LOW QUALITY PROTEIN: TGF-beta receptor type-1 [K04674; EC 2.7.11.30]
  IL1RAP (104063466): interleukin-1 receptor accessory protein isoform X1 [K04723]
  MYD88 (104057017): myeloid differentiation primary response protein MyD88 [K04729]
  IRAK4 (104062406): interleukin-1 receptor-associated kinase 4 [K04733; EC 2.7.11.1]
  CACNA1B (104055879): voltage-dependent calcium channel N type alpha-1B [K04849]
  CACNA1C (104055901): voltage-dependent calcium channel L type alpha-1C [K04850]
  CACNA1D (104066716): voltage-dependent calcium channel L type alpha-1D [K04851]
  CACNA1E (104058153): voltage-dependent calcium channel R type alpha-1E [K04852]
  CACNA1F (104065626): voltage-dependent calcium channel L type alpha-1F [K04853]
  CACNA1G (104061933): voltage-dependent calcium channel T type alpha-1G [K04854]
  CACNA1H (104060420): voltage-dependent calcium channel T type alpha-1H [K04855]
  CACNA1I (104055539): voltage-dependent calcium channel T type alpha-1I [K04856]
  CACNA1S (104058982): voltage-dependent calcium channel L type alpha-1S [K04857]
  CACNA2D1 (104066037): voltage-dependent calcium channel alpha-2/delta-1 [K04858]
  CACNA2D2 (104066718): voltage-dependent calcium channel alpha-2/delta-2 [K04859]
  CACNA2D3 (104068665): voltage-dependent calcium channel alpha-2/delta-3 [K04860]
  CACNA2D4 (104055920): voltage-dependent calcium channel alpha-2/delta-4 [K04861]
  CACNB1 (104055571): voltage-dependent calcium channel beta-1 [K04862]
  CACNB2 (104057661): voltage-dependent calcium channel beta-2 [K04863]
  CACNB4 (104056204): voltage-dependent calcium channel beta-4 [K04865]
  CACNG1 (104061902): voltage-dependent calcium channel gamma-1 [K04866]
  CACNG2 (104065855): voltage-dependent calcium channel gamma-2 [K04867]
  CACNG3 (104065067): voltage-dependent calcium channel gamma-3 [K04868]
  CACNG4 (128854008): voltage-dependent calcium channel gamma-4 [K04869]
  CACNG5 (104061901): voltage-dependent calcium channel gamma-5 [K04870]
  CACNG7 (104064242): voltage-dependent calcium channel gamma-7 [K04872]
  ERBB2 (104067826): receptor tyrosine-protein kinase erbB-2 [K05083; EC 2.7.10.1]
  ERBB3 (104057588): receptor tyrosine-protein kinase erbB-3 isoform X1 [K05084; EC 2.7.10.1]
  ERBB4 (104067404): receptor tyrosine-protein kinase erbB-4 isoform X1 [K05085; EC 2.7.10.1]
  IGF1R (104062934): insulin-like growth factor 1 receptor isoform X1 [K05087; EC 2.7.10.1]
  PDGFRB (104059466): platelet-derived growth factor receptor beta [K05089; EC 2.7.10.1]
  CSF1R (104059455): macrophage colony-stimulating factor 1 receptor [K05090; EC 2.7.10.1]
  KIT (104067161): mast/stem cell growth factor receptor Kit isoform X1 [K05091; EC 2.7.10.1]
  FLT3 (104064233): receptor-type tyrosine-protein kinase FLT3 isoform X1 [K05092; EC 2.7.10.1]
  FGFR2 (104058543): fibroblast growth factor receptor 2 isoform X1 [K05093; EC 2.7.10.1]
  FGFR3 (104054953): fibroblast growth factor receptor 3 isoform X1 [K05094; EC 2.7.10.1]
  FGFR4 (104065599): fibroblast growth factor receptor 4 isoform X1 [K05095; EC 2.7.10.1]
  104063997: vascular endothelial growth factor receptor kdr-like isoform X2 [K05096; EC 2.7.10.1]
  FLT1 (104064234): vascular endothelial growth factor receptor 1 isoform X1 [K05096; EC 2.7.10.1]
  FLT4 (104059436): vascular endothelial growth factor receptor 3 isoform X1 [K05097; EC 2.7.10.1]
  KDR (104067160): vascular endothelial growth factor receptor 2 [K05098; EC 2.7.10.1]
  MET (104064326): hepatocyte growth factor receptor isoform X1 [K05099; EC 2.7.10.1]
  EPHA2 (104055147): ephrin type-A receptor 2 [K05103; EC 2.7.10.1]
  TEK (104059654): angiopoietin-1 receptor [K05121; EC 2.7.10.1]
  RET (104063055): proto-oncogene tyrosine-protein kinase receptor Ret isoform X1 [K05126; EC 2.7.10.1]
  VEGFA (104057734): vascular endothelial growth factor A [K05448]
  VEGFD (104063400): vascular endothelial growth factor C/D [K05449]
  VEGFC (104063513): vascular endothelial growth factor C/D [K05449]
  PDGFD (104059429): platelet derived growth factor C/D [K05450]
  PDGFC (104063521): platelet derived growth factor C/D [K05450]
  GDNF (104059669): glial cell derived neurotrophic factor [K05452]
  CSF1 (104059003): macrophage colony-stimulating factor 1 isoform X1 [K05453]
  IGF1 (104058924): insulin-like growth factor 1 [K05459]
  HGF (104066036): hepatocyte growth factor [K05460]
  KITLG (104058430): KIT ligand [K05461]
  EFNA5 (104061123): ephrin-A [K05462]
  EFNA1 (104061490): ephrin-A [K05462]
  EFNA3 (104061491): ephrin-A [K05462]
  EFNA2 (104065788): ephrin-A [K05462]
  ANGPT1 (104060271): angiopoietin 1 [K05465]
  ANGPT2 (104065335): angiopoietin 2 [K05466]
  ANGPT4 (104060879): angiopoietin 4 [K05467]
  PPP3R1 (104055395): serine/threonine-protein phosphatase 2B regulatory subunit [K06268]
  IKBKB (104068591): inhibitor of nuclear factor kappa-B kinase subunit beta [K07209; EC 2.7.11.10]
  KRAS (104067113): GTPase KRas isoform X1 [K07827]
  NRAS (104067100): GTPase NRas [K07828]
  RRAS2 (104068950): ras-related protein R-Ras2 [K07830]
  MRAS (104067700): ras-related protein M-Ras [K07831]
  RAP1B (104061349): ras-related protein Rap-1b [K07836]
  RAC2 (104065865): ras-related C3 botulinum toxin substrate 2 [K07860]
  RAC3 (104057598): ras-related C3 botulinum toxin substrate 3 [K07861]
  RAPGEF2 (104062037): Rap guanine nucleotide exchange factor 2 [K08018]
  NF1 (104065007): neurofibromin 1 [K08052]
  RASA2 (104063706): Ras GTPase-activating protein 2 [K08053]
  TGFA (104061134): transforming growth factor, alpha [K08774]
  AREG (104067486): amphiregulin [K09782]
  EREG (104067476): epiregulin [K09784]
  RASGRF2 (104058735): Ras-specific guanine nucleotide-releasing factor 2 [K12326]
  RASGRP3 (104058191): RAS guanyl-releasing protein 3 [K12362]
  TGFB2 (104064807): transforming growth factor beta-2 proprotein [K13376]
  TGFB3 (104055683): transforming growth factor beta-3 proprotein [K13377]
  IGF2 (104068970): insulin-like growth factor 2 [K13769]
  PLA2G4A (104063273): cytosolic phospholipase A2 isoform X1 [K16342; EC 3.1.1.4]
  104067316: cytosolic phospholipase A2 beta isoform X1 [K16342; EC 3.1.1.4]
  104067320: cytosolic phospholipase A2 epsilon [K16342; EC 3.1.1.4]
  104067321: cytosolic phospholipase A2 epsilon [K16342; EC 3.1.1.4]
  PLA2G4F (104067322): cytosolic phospholipase A2 zeta isoform X1 [K16342; EC 3.1.1.4]
  104067363: cytosolic phospholipase A2 epsilon-like isoform X1 [K16342; EC 3.1.1.4]
  104067367: cytosolic phospholipase A2 epsilon isoform X1 [K16342; EC 3.1.1.4]
  104067368: cytosolic phospholipase A2 epsilon [K16342; EC 3.1.1.4]
  NFATC3 (104056819): nuclear factor of activated T-cells, cytoplasmic 3 isoform X1 [K17333]
  PDGFB (104065896): platelet-derived growth factor subunit B [K17386]
  MAP3K21 (104060340): mitogen-activated protein kinase kinase kinase 21 isoform X1 [K17534; EC 2.7.11.25]
  DUSP3 (104054448): dual specificity protein phosphatase 3 [K17614; EC 3.1.3.16, 3.1.3.48]
  PTPN5 (104068893): tyrosine-protein phosphatase non-receptor type 5 isoform X1 [K18018; EC 3.1.3.48]
  PTPN7 (104058986): tyrosine-protein phosphatase non-receptor type 7 isoform X3 [K18019; EC 3.1.3.48]
  FGF1 (104060442): fibroblast growth factor 1 [K18496]
  PRKCB (104065068): protein kinase C beta type isoform X1 [K19662; EC 2.7.11.13]
  PRKCG (104064246): protein kinase C gamma type [K19663; EC 2.7.11.13]
  DUSP10 (104067023): dual specificity protein phosphatase 10 [K20216; EC 3.1.3.16, 3.1.3.48]
  DUSP1 (104065581): dual specificity protein phosphatase 1 [K21278; EC 3.1.3.16, 3.1.3.48]
  DUSP6 (104058428): dual specificity protein phosphatase 6 [K21946; EC 3.1.3.16, 3.1.3.48]
  FGF23 (104066623): fibroblast growth factor 23 [K22428]
  NRTN (104054860): neurturin [K25414]
  ARTN (104057565): artemin [K25415]

This pathway is MAPK signaling pathway - Cuculus canorus (common cuckoo).
KEGG pathway cuca04010
Class: Environmental Information Processing > Signal transduction
